A KEGG organism pathway
Organism: Bacillus selenitireducens (Prokaryotes > Bacteria > Bacilli > Salisediminibacterium)
Projected from a reference pathway through KEGG orthologs, so not all of it need apply to this organism.

[Reactions]
- D-Glucose 1-phosphate <=> D-Glucose 6-phosphate (R08639, EC 5.4.2.2). Catalysed by phosphoglucomutase: Bsel_2540.
- 1D-myo-Inositol 3-phosphate => myo-Inositol. 1D-myo-Inositol 3-phosphate + H2O <=> myo-Inositol + Orthophosphate (R01187, EC 3.1.3.25). Catalysed by myo-inositol-1(or 4)-monophosphatase: Bsel_1614.
- D-Glucose => D-Glucose 6-phosphate. ATP + D-Glucose <=> ADP + D-Glucose 6-phosphate (R00299, EC 2.7.1.2). Catalysed by glucokinase: Bsel_2307.

This pathway is Streptomycin biosynthesis - Bacillus selenitireducens.
KEGG pathway bse00521
Class: Metabolism > Biosynthesis of other secondary metabolites
